NAD(+) biosynthesis in Paenibacillus psychroresistens

Class: Cofactor biosynthesis. Proteins placed by automatic annotation (unreviewed entries).

Sub-pathway: iminoaspartate from L-aspartate (oxidase route)
Step 1 of 1: L-aspartate oxidase (EC 1.4.3.16). Genes: nadB (EHS13_01610, A0A6B8RTR6)
  L-aspartate + O2 = iminosuccinate + H2O2 [RHEA:25876]

Sub-pathway: quinolinate from iminoaspartate
Step 1 of 1: quinolinate synthase (EC 2.5.1.72). Genes: nadA (EHS13_01605, A0A6B8RD81)
  iminosuccinate + dihydroxyacetone phosphate = quinolinate + phosphate + 2 H2O + H(+) [RHEA:25888]

Sub-pathway: nicotinate D-ribonucleotide from quinolinate
Step 1 of 1: nicotinate-nucleotide diphosphorylase (carboxylating) (EC 2.4.2.19). Genes: nadC (EHS13_01615, A0A6B8RU45)
  nicotinate beta-D-ribonucleotide + CO2 + diphosphate = quinolinate + 5-phospho-alpha-D-ribose 1-diphosphate + 2 H(+) [RHEA:12733]

Sub-pathway: deamido-NAD(+) from nicotinate D-ribonucleotide
Step 1 of 1: nicotinate-nucleotide adenylyltransferase (EC 2.7.7.18). Genes: nadD (EHS13_12675, A0A6B8RIV0)
  nicotinate beta-D-ribonucleotide + ATP + H(+) = deamido-NAD(+) + diphosphate [RHEA:22860]

Sub-pathway: NAD(+) from deamido-NAD(+) (ammonia route)
Step 1 of 1: NAD(+) synthase (EC 6.3.1.5). Genes: nadE (EHS13_28860, A0A6B8RRW2)
  deamido-NAD(+) + NH4(+) + ATP = AMP + diphosphate + NAD(+) + H(+) [RHEA:21188]
